MAPK12
Organism: Homo sapiens
Modification: phosphorylation
Evidence: text mining, prediction, high-throughput screens or automatic expansion of pathway diagrams; not curated as such by hand; the effect may be indirect
Protein name: Mitogen-activated protein kinase 12

Proteins and sites reported downstream:
- ATF2: Thr69 [NCI-PID, Sparser; PMID 11238375, 9029150]; Ser90 [Sparser; PMID 9029150]
- HLCS: Ser147 [PhosphoNetworks]
- MAPK9: Tyr185 [REACH; PMID 27307780]
- MARCKS: Ser46 [REACH, Sparser; PMID 27557632]
- MEF2C: Thr293 [Reactome]; Thr300 [Reactome]
- NOL4L: Ser130 [KEA; PMID 17570479]
- PPARGC1A: Thr263 [Reactome]; Ser266 [Reactome]; Thr299 [Reactome]
- SNTA1: Ser189 [PhosphoNetworks]
- TCF3: Ser139 [Reactome]